Pathway: Bacterial secretion system - Candidatus Electrothrix aestuarii
KEGG pathway eaj03070
Organism: Candidatus Electrothrix aestuarii (Prokaryotes > Bacteria > Thermodesulfobacteriota > Electrothrix)
Genes are placed on KEGG's reference pathway by orthology. The organism may not use every step.
Only part of this genome's gene assignments is listed here.
Class: Environmental Information Processing > Membrane transport

Gram-negative bacteria secrete a wide range of proteins whose functions include biogenesis of organelles, such as pilli and flagella, nutrient acquisition, virulence, and efflux of drugs and other toxins. Six distinct secretion systems have been shown to mediate protein export through the inner and outer membranes of Gram-negative bacteria. These pathways are highly conserved throughout the Gram-negative bacterial species. In Gram-positive bacteria, secreted proteins are commonly translocated across the single membrane by the Sec pathway or the two-arginine (Tat) pathway.

Genes
  gspD (Q3M24_16795): general secretion pathway protein D [K02453]
  gspF (Q3M24_15805): general secretion pathway protein F [K02455]
  gspG (Q3M24_16845): general secretion pathway protein G [K02456]
  secA (Q3M24_00520): preprotein translocase subunit SecA [K03070; EC 7.4.2.8]
  secB (Q3M24_09885): preprotein translocase subunit SecB [K03071]
  secE (Q3M24_01150): preprotein translocase subunit SecE [K03073]
  secG (Q3M24_10160): preprotein translocase subunit SecG [K03075]
  secY (Q3M24_00985): preprotein translocase subunit SecY [K03076]
  ffh (Q3M24_12280): signal recognition particle subunit SRP54 [K03106; EC 3.6.5.4]
  ftsY (Q3M24_12785): fused signal recognition particle receptor [K03110]
  tatA (Q3M24_00070): sec-independent protein translocase protein TatA [K03116]
  tatA (Q3M24_20655): sec-independent protein translocase protein TatA [K03116]
  tatA (Q3M24_20660): sec-independent protein translocase protein TatA [K03116]
  tatB (Q3M24_20675): sec-independent protein translocase protein TatA [K03116]
  yajC (Q3M24_04000): preprotein translocase subunit YajC [K03210]
  yidC (Q3M24_13630): YidC/Oxa1 family membrane protein insertase [K03217]
  tssI (Q3M24_22625): type VI secretion system secreted protein VgrG [K11904]
  tssI (Q3M24_22655): type VI secretion system secreted protein VgrG [K11904]
  tssH (Q3M24_22595): type VI secretion system protein VasG [K11907]
  secD (Q3M24_09275): SecD/SecF fusion protein [K12257]
